Glycolysis in Claviceps purpurea 20.1

Class: Carbohydrate degradation. Proteins placed by automatic annotation (unreviewed entries).

Sub-pathway: D-glyceraldehyde 3-phosphate and glycerone phosphate from D-glucose
Step 1 of 4: hexokinase (EC 2.7.1.1). Genes: CPUR_05178 (M1VWI4)
  a D-hexose + ATP = a D-hexose 6-phosphate + ADP + H(+) [RHEA:22740]
  D-fructose + ATP = D-fructose 6-phosphate + ADP + H(+) [RHEA:16125]
Step 2 of 4: glucose-6-phosphate isomerase (EC 5.3.1.9). Genes: pgi (CPUR_07416, M1W4G0)
  alpha-D-glucose 6-phosphate = beta-D-fructose 6-phosphate [RHEA:11816]
Step 3 of 4: 6-phosphofructokinase (EC 2.7.1.11). Genes: CPUR_04695 (M1W732)
  beta-D-fructose 6-phosphate + ATP = beta-D-fructose 1,6-bisphosphate + ADP + H(+) [RHEA:16109]
Step 4 of 4: fructose-bisphosphate aldolase (EC 4.1.2.13). Genes: CPUR_01841 (M1VZQ8)
  beta-D-fructose 1,6-bisphosphate = D-glyceraldehyde 3-phosphate + dihydroxyacetone phosphate [RHEA:14729]

Sub-pathway: D-glyceraldehyde 3-phosphate from glycerone phosphate
Step 1 of 1: triose-phosphate isomerase (EC 5.3.1.1). Genes: CPUR_08313 (M1W5Z8), CPUR_07068 (M1WHQ6)
  D-glyceraldehyde 3-phosphate = dihydroxyacetone phosphate [RHEA:18585]

Sub-pathway: pyruvate from D-glyceraldehyde 3-phosphate
Step 3 of 5: phosphoglycerate mutase (2,3-diphosphoglycerate-dependent) (EC 5.4.2.11); phosphoglycerate mutase (2,3-diphosphoglycerate-independent) (EC 5.4.2.12). Genes: CPUR_00581 (M1W9G3)
  (2R)-2-phosphoglycerate = (2R)-3-phosphoglycerate [RHEA:15901]
Step 4 of 5: phosphopyruvate hydratase (EC 4.2.1.11). Genes: CPUR_01781 (M1VZN0)
  (2R)-2-phosphoglycerate = phosphoenolpyruvate + H2O [RHEA:10164]
Step 5 of 5: pyruvate kinase (EC 2.7.1.40). Genes: CPUR_03816 (M1WEC7)
  pyruvate + ATP = phosphoenolpyruvate + ADP + H(+) [RHEA:18157]

Not placed at a step:
Other members. Genes: CPUR_07563 (M1VY12), CPUR_03492 (M1W527), CPUR_07459 (M1WHY4)
